MapMan bin: Photosynthesis > photophosphorylation > chlororespiration > NADH dehydrogenase-like (NDH) complex > membrane subcomplex M > component NdhD
Species: Physcomitrium patens
Database: MapMan bin assignment (MapMan store resource 542)
Identifier: 1.1.8.1.1.4
Parent bin: Photosynthesis > photophosphorylation > chlororespiration > NADH dehydrogenase-like (NDH) complex > membrane subcomplex M

Genes assigned to this bin (1):
- q6yxq3|nu4c_phypa
